Pathway: Mismatch repair - Erwinia billingiae
KEGG pathway ebi03430
Organism: Erwinia billingiae (Prokaryotes > Bacteria > Enterobacteria > Erwinia)
Derived from the reference map by orthology, which does not show that the pathway is active here.
Class: Genetic Information Processing > Replication and repair

## Genes
- mutS (EbC_35170): DNA mismatch repair protein [K03555]
- mutL (EbC_04500): DNA mismatch repair protein [K03572]
- mutH (EbC_35870): DNA mismatch repair protein [K03573]
- uvrD (EbC_02160): DNA helicase II [K03657; EC 5.6.2.4]
- EbC_37010: Uncharacterized protein [K03657; EC 5.6.2.4]
- sbcB (EbC_28930): Exodeoxyribonuclease I [K01141; EC 3.1.11.1]
- xseA (EbC_33680): Exodeoxyribonuclease VII large subunit [K03601; EC 3.1.11.6]
- xseB (EbC_09930): Exodeoxyribonuclease 7 small subunit [K03602; EC 3.1.11.6]
- exoX (EbC_24890): Exodeoxyribonuclease X [K10857; EC 3.1.11.-]
- recJ (EbC_36260): Single-stranded-DNA-specific exonuclease [K07462; EC 3.1.-.-]
- ssb (EbC_pEb10200700): Single-stranded DNA-binding protein [K03111]
- ssb (EbC_03340): Single-stranded DNA-binding protein [K03111]
- dnaE (EbC_08250): DNA polymerase III subunit alpha [K02337; EC 2.7.7.7]
- dnaN (EbC_45650): DNA polymerase III subunit beta [K02338; EC 2.7.7.7]
- dnaX (EbC_10440): DNA polymerase III subunit tau [K02343; EC 2.7.7.7]
- holA (EbC_12520): DNA polymerase III, delta subunit [K02340; EC 2.7.7.7]
- holB (EbC_16610): DNA polymerase III, delta\' subunit [K02341; EC 2.7.7.7]
- dnaQ (EbC_08490): DNA polymerase III epsilon subunit [K02342; EC 2.7.7.7]
- holE (EbC_24870): DNA polymerase III theta subunit [K02345; EC 2.7.7.7]
- EbC_pEb10200150: putative DNA polymerase [K02345; EC 2.7.7.7]
- holC (EbC_39680): DNA polymerase III, chi subunit [K02339; EC 2.7.7.7]
- holD (EbC_05730): DNA polymerase III, psi subunit [K02344; EC 2.7.7.7]
- EbC_00470: Putative NAD-dependent DNA ligase [K01972; EC 6.5.1.2]
- ligA (EbC_32700): DNA ligase [K01972; EC 6.5.1.2]
- EbC_00990: Putative DNA adenine methylase [K06223; EC 2.1.1.72]
- EbC_10840: DNA adenine methylase [K06223; EC 2.1.1.72]
- dam (EbC_41870): DNA adenine methylase (Deoxyadenosyl-methyltransferase) [K06223; EC 2.1.1.72]
